Purine metabolism - Gordonibacter pamelaeae
KEGG pathway gpa00230
Organism: Gordonibacter pamelaeae (Prokaryotes > Bacteria > Actinomycetota > Gordonibacter)
Genes are placed on KEGG's reference pathway by orthology. The organism may not use every step.
Class: Metabolism > Nucleotide metabolism

## Adenine ribonucleotide biosynthesis, IMP => ADP,ATP (module M00049, complete in this genome)
1. IMP => N6-(1,2-Dicarboxyethyl)-AMP. GTP + IMP + L-Aspartate <=> GDP + Orthophosphate + N6-(1,2-Dicarboxyethyl)-AMP (R01135, EC 6.3.4.4). Catalysed by adenylosuccinate synthase: GPA_12460.
2. N6-(1,2-Dicarboxyethyl)-AMP => AMP. N6-(1,2-Dicarboxyethyl)-AMP <=> Fumarate + AMP (R01083, EC 4.3.2.2). Catalysed by adenylosuccinate lyase: GPA_11400.
3. AMP <=> ADP. ATP + AMP <=> 2 ADP (R00127, EC 2.7.4.3). Catalysed by adenylate kinase: GPA_21760.
4. ADP <=> ATP. ATP + NDP <=> ADP + Nucleoside triphosphate (R00331, EC 2.7.4.6). Catalysed by nucleoside-diphosphate kinase: GPA_23150.

## De novo purine biosynthesis, PRPP + glutamine => IMP (module M00048, partly present)
1. 5-Phospho-alpha-D-ribose 1-diphosphate + L-Glutamine => 5-Phosphoribosylamine. 5-Phosphoribosylamine + Diphosphate + L-Glutamate <=> L-Glutamine + 5-Phospho-alpha-D-ribose 1-diphosphate + H2O (R01072, EC 2.4.2.14). Catalysed by amidophosphoribosyltransferase: GPA_07030.
2. 5-Phosphoribosylamine => 5'-Phosphoribosylglycinamide. ATP + 5-Phosphoribosylamine + Glycine <=> ADP + Orthophosphate + 5'-Phosphoribosylglycinamide (R04144, EC 6.3.4.13). Catalysed by phosphoribosylamine---glycine ligase: GPA_12450.
3. 5'-Phosphoribosylglycinamide => 5'-Phosphoribosyl-N-formylglycinamide. 10-Formyltetrahydrofolate + 5'-Phosphoribosylglycinamide <=> Tetrahydrofolate + 5'-Phosphoribosyl-N-formylglycinamide (R04325, EC 2.1.2.2). Catalysed by phosphoribosylglycinamide formyltransferase 1: GPA_20380.
4. 5'-Phosphoribosyl-N-formylglycinamide => 2-(Formamido)-N1-(5'-phosphoribosyl)acetamidine. Reaction R04463. No gene is listed for this step.
5. 2-(Formamido)-N1-(5'-phosphoribosyl)acetamidine => Aminoimidazole ribotide. Reaction R04208. No gene is listed for this step.
6. Aminoimidazole ribotide => 5-Carboxyamino-1-(5-phospho-D-ribosyl)imidazole. Reaction R07404. No gene is listed for this step.
7. 5-Carboxyamino-1-(5-phospho-D-ribosyl)imidazole <=> 1-(5-Phospho-D-ribosyl)-5-amino-4-imidazolecarboxylate (R07405, EC 5.4.99.18). Catalysed by 5-(carboxyamino)imidazole ribonucleotide mutase: GPA_12260.
8. 1-(5-Phospho-D-ribosyl)-5-amino-4-imidazolecarboxylate <=> 1-(5'-Phosphoribosyl)-5-amino-4-(N-succinocarboxamide)-imidazole. ATP + 1-(5-Phospho-D-ribosyl)-5-amino-4-imidazolecarboxylate + L-Aspartate <=> ADP + Orthophosphate + 1-(5'-Phosphoribosyl)-5-amino-4-(N-succinocarboxamide)-imidazole (R04591, EC 6.3.2.6). Catalysed by phosphoribosylaminoimidazole-succinocarboxamide synthase: GPA_11350.
9. 1-(5'-Phosphoribosyl)-5-amino-4-(N-succinocarboxamide)-imidazole <=> 1-(5'-Phosphoribosyl)-5-amino-4-imidazolecarboxamide. 1-(5'-Phosphoribosyl)-5-amino-4-(N-succinocarboxamide)-imidazole <=> Fumarate + 1-(5'-Phosphoribosyl)-5-amino-4-imidazolecarboxamide (R04559, EC 4.3.2.2). Catalysed by adenylosuccinate lyase: GPA_11400.
10. 1-(5'-Phosphoribosyl)-5-amino-4-imidazolecarboxamide => 1-(5'-Phosphoribosyl)-5-formamido-4-imidazolecarboxamide. Reaction R04560 or R06975. No gene is listed for this step.
11. 1-(5'-Phosphoribosyl)-5-formamido-4-imidazolecarboxamide <=> IMP. Reaction R01127. No gene is listed for this step.

## Guanine ribonucleotide biosynthesis, IMP => GDP,GTP (module M00050, partly present)
1. IMP => Xanthosine 5'-phosphate. Reaction R01130. No gene is listed for this step.
2. Xanthosine 5'-phosphate => GMP. ATP + Xanthosine 5'-phosphate + Ammonia <=> AMP + Diphosphate + GMP (R01230, EC 6.3.5.2). Catalysed by GMP synthase (glutamine-hydrolysing): GPA_31180. Alternatively: ATP + Xanthosine 5'-phosphate + L-Glutamine + H2O <=> AMP + Diphosphate + GMP + L-Glutamate (R01231, EC 6.3.5.2). Catalysed by GMP synthase (glutamine-hydrolysing): GPA_31180.
3. GMP <=> GDP. Reaction R00332. No gene is listed for this step.
4. GDP <=> GTP. ATP + GDP <=> ADP + GTP (R00330, EC 2.7.4.6). Catalysed by nucleoside-diphosphate kinase: GPA_23150.

## Guanine ribonucleotide degradation, GMP => Urate (module M00959, partly present)
1. GMP => Guanosine. GMP + H2O <=> Guanosine + Orthophosphate (R01227, EC 3.1.3.5). Catalysed by 5'-nucleotidase / UDP-sugar diphosphatase: GPA_27650.
2. Guanosine <=> Guanine. Guanosine + Orthophosphate <=> Guanine + alpha-D-Ribose 1-phosphate (R02147, EC 2.4.2.1). Catalysed by purine-nucleoside phosphorylase: GPA_02400.
3. Guanine => Xanthine. Reaction R01676. No gene is listed for this step.
4. Xanthine => Urate. Reaction R02103 or R02107. No gene is listed for this step.

## Further reactions
IMP => Inosine. IMP + H2O <=> Inosine + Orthophosphate (R01126, EC 3.1.3.5). Catalysed by 5'-nucleotidase / UDP-sugar diphosphatase: GPA_27650.
AMP => Adenosine. AMP + H2O <=> Adenosine + Orthophosphate (R00183, EC 3.1.3.5). Catalysed by 5'-nucleotidase / UDP-sugar diphosphatase: GPA_27650.
Inosine <=> Hypoxanthine. Inosine + Orthophosphate <=> Hypoxanthine + alpha-D-Ribose 1-phosphate (R01863, EC 2.4.2.1). Catalysed by purine-nucleoside phosphorylase: GPA_02400.
D-Ribose 5-phosphate => 5-Phospho-alpha-D-ribose 1-diphosphate. ATP + D-Ribose 5-phosphate <=> AMP + 5-Phospho-alpha-D-ribose 1-diphosphate (R01049, EC 2.7.6.1). Catalysed by ribose-phosphate pyrophosphokinase: GPA_16510.
Adenine <=> Deoxyadenosine. Deoxyadenosine + Orthophosphate <=> Adenine + 2-Deoxy-D-ribose 1-phosphate (R02557, EC 2.4.2.1). Catalysed by purine-nucleoside phosphorylase: GPA_02400.
dAMP <=> dADP. ATP + dAMP <=> ADP + dADP (R01547, EC 2.7.4.3). Catalysed by adenylate kinase: GPA_21760.
dADP <=> dATP. ATP + dADP <=> ADP + dATP (R01137, EC 2.7.4.6). Catalysed by nucleoside-diphosphate kinase: GPA_23150.
dAMP <=> Deoxyadenosine. dAMP + H2O <=> Deoxyadenosine + Orthophosphate (R02088, EC 3.1.3.5). Catalysed by 5'-nucleotidase / UDP-sugar diphosphatase: GPA_27650.
Deoxyinosine <=> Hypoxanthine. Deoxyinosine + Orthophosphate <=> Hypoxanthine + 2-Deoxy-D-ribose 1-phosphate (R02748, EC 2.4.2.1). Catalysed by purine-nucleoside phosphorylase: GPA_02400.
Adenosine <=> Adenine. Adenosine + Orthophosphate <=> Adenine + alpha-D-Ribose 1-phosphate (R01561, EC 2.4.2.1). Catalysed by purine-nucleoside phosphorylase: GPA_02400.
Xanthosine 5'-phosphate => Xanthosine. Xanthosine 5'-phosphate + H2O <=> Xanthosine + Orthophosphate (R02719, EC 3.1.3.5). Catalysed by 5'-nucleotidase / UDP-sugar diphosphatase: GPA_27650.
Xanthosine <=> Xanthine. Xanthosine + Orthophosphate <=> Xanthine + alpha-D-Ribose 1-phosphate (R02297, EC 2.4.2.1). Catalysed by purine-nucleoside phosphorylase: GPA_02400.
Carbamoyl phosphate => HCO3- + Ammonia. ATP + Ammonia + HCO3- <=> ADP + Carbamoyl phosphate + H2O (R00150, EC 2.7.2.2). Catalysed by carbamate kinase: GPA_02920.
ATP => dATP. ATP + Formate <=> dATP + CO2 + H2O (R11634, EC 1.1.98.6). Catalysed by ribonucleoside-triphosphate reductase (formate): GPA_09340, GPA_16880.
dGDP <=> dGTP. ATP + dGDP <=> ADP + dGTP (R01857, EC 2.7.4.6). Catalysed by nucleoside-diphosphate kinase: GPA_23150.
dGMP <=> Deoxyguanosine. dGMP + H2O <=> Deoxyguanosine + Orthophosphate (R01968, EC 3.1.3.5). Catalysed by 5'-nucleotidase / UDP-sugar diphosphatase: GPA_27650.
N6-Succino-2-amino-2'-deoxyadenylate => dZMP. N6-Succino-2-amino-2'-deoxyadenylate <=> dZMP + Fumarate (R12851, EC 4.3.2.2). Catalysed by adenylosuccinate lyase: GPA_11400.
dZDP => dZTP. dZDP + ATP <=> dZTP + ADP (R12853, EC 2.7.4.6). Catalysed by nucleoside-diphosphate kinase: GPA_23150.
Deoxyguanosine <=> Guanine. Deoxyguanosine + Orthophosphate <=> Guanine + 2-Deoxy-D-ribose 1-phosphate (R01969, EC 2.4.2.1). Catalysed by purine-nucleoside phosphorylase: GPA_02400.
dGTP => Deoxyguanosine. dGTP + H2O <=> Deoxyguanosine + Triphosphate (R01856, EC 3.1.5.1). Catalysed by dGTPase: GPA_05670, GPA_29010.
GTP => Guanosine 3'-diphosphate 5'-triphosphate. ATP + GTP <=> AMP + Guanosine 3'-diphosphate 5'-triphosphate (R00429, EC 2.7.6.5). Catalysed by GTP diphosphokinase / guanosine-3',5'-bis(diphosphate) 3'-diphosphatase: GPA_09220; GTP pyrophosphokinase: GPA_26340.
Guanosine 3'-diphosphate 5'-triphosphate <=> Guanosine 3',5'-bis(diphosphate). Guanosine 3'-diphosphate 5'-triphosphate + H2O <=> Guanosine 3',5'-bis(diphosphate) + Orthophosphate (R03409, EC 3.6.1.11, 3.6.1.40). Catalysed by exopolyphosphatase / guanosine-5'-triphosphate,3'-diphosphate pyrophosphatase: GPA_15190, GPA_18400.
Guanosine 3',5'-bis(diphosphate) <=> GDP. Guanosine 3',5'-bis(diphosphate) + H2O <=> GDP + Diphosphate (R00336, EC 3.1.7.2). Catalysed by GTP diphosphokinase / guanosine-3',5'-bis(diphosphate) 3'-diphosphatase: GPA_09220.
GTP => dGTP. GTP + Formate <=> dGTP + CO2 + H2O (R11633, EC 1.1.98.6). Catalysed by ribonucleoside-triphosphate reductase (formate): GPA_09340, GPA_16880.
IDP <=> ITP. ATP + IDP <=> ADP + ITP (R00722, EC 2.7.4.6). Catalysed by nucleoside-diphosphate kinase: GPA_23150.
dIDP <=> dITP. ATP + dIDP <=> ADP + dITP (R03530, EC 2.7.4.6). Catalysed by nucleoside-diphosphate kinase: GPA_23150.

## Modules complete in this genome
Adenine ribonucleotide biosynthesis, IMP => ADP,ATP (M00049)
PRPP biosynthesis, ribose-5P => PRPP (M00005)
